Clusters of the STRING functional association network
Organism: Glycine max
Each line gives the genes, then the name.

A0A0R0E7W2, A0A0R0FQX1, A0A0R0GHQ7, A0A0R0IX20, A0A0R0IYU3, LOC102659582, LOC102662367, A0A368UI23, C6TD17_SOYBN, I1J6Y7_SOYBN, I1JLM0_SOYBN, I1JXF4_SOYBN, I1JXF5_SOYBN, I1KC81_SOYBN, I1KK24_SOYBN, I1KQX1_SOYBN, I1KWC9_SOYBN, I1L2J7_SOYBN, I1L8B9_SOYBN, I1LYH5_SOYBN, I1MZA5_SOYBN, I1N022_SOYBN, I1N2L2_SOYBN, I1N9B9_SOYBN, K7K8R9_SOYBN, GLYMA_U022500, K7KF40_SOYBN, K7KJ18_SOYBN, K7KV12_SOYBN, K7LF94_SOYBN, K7LIM7_SOYBN, K7LRK9_SOYBN, K7LRY3_SOYBN, K7M5B0_SOYBN, K7MP67_SOYBN -> Mixed, incl. Petal development, and Zinc finger protein GIS/GIS2/ZFP8
A0A0R0E7W2, A0A0R0FQX1, A0A0R0GHQ7, LOC102662367, A0A368UI23, C6TD17_SOYBN, I1J6Y7_SOYBN, I1JLM0_SOYBN, I1JXF4_SOYBN, I1JXF5_SOYBN, I1KC81_SOYBN, I1KK24_SOYBN, I1KQX1_SOYBN, I1KWC9_SOYBN, I1L2J7_SOYBN, I1L8B9_SOYBN, I1LYH5_SOYBN, I1MZA5_SOYBN, I1N022_SOYBN, I1N2L2_SOYBN, I1N9B9_SOYBN, GLYMA_U022500, K7KF40_SOYBN, K7KJ18_SOYBN, K7KV12_SOYBN, K7LF94_SOYBN, K7LRK9_SOYBN, K7LRY3_SOYBN, K7M5B0_SOYBN, K7MP67_SOYBN -> Mixed, incl. Petal development, and Zinc finger protein GIS/GIS2/ZFP8
A0A0R0E7W2, A0A0R0FQX1, A0A0R0GHQ7, LOC102662367, A0A368UI23, C6TD17_SOYBN, I1JXF4_SOYBN, I1JXF5_SOYBN, I1KC81_SOYBN, I1KQX1_SOYBN, I1KWC9_SOYBN, I1L2J7_SOYBN, I1L8B9_SOYBN, I1LYH5_SOYBN, I1MZA5_SOYBN, I1N022_SOYBN, I1N9B9_SOYBN, GLYMA_U022500, K7KF40_SOYBN, K7KJ18_SOYBN, K7LF94_SOYBN, K7LRK9_SOYBN, K7LRY3_SOYBN, K7M5B0_SOYBN, K7MP67_SOYBN -> Mixed, incl. Zinc finger protein GIS/GIS2/ZFP8, and Small domain found in the jumonji family of transcription factors
A0A0R0E7W2, A0A0R0FQX1, A0A0R0GHQ7, A0A368UI23, C6TD17_SOYBN, I1JXF4_SOYBN, I1KC81_SOYBN, I1KQX1_SOYBN, I1KWC9_SOYBN, I1L2J7_SOYBN, I1L8B9_SOYBN, I1LYH5_SOYBN, I1MZA5_SOYBN, I1N022_SOYBN, I1N9B9_SOYBN, GLYMA_U022500, K7KF40_SOYBN, K7LF94_SOYBN, K7LRY3_SOYBN, K7MP67_SOYBN -> Mixed, incl. Zinc finger protein GIS/GIS2/ZFP8, and Small domain found in the jumonji family of transcription factors
A0A0R0E7W2, A0A0R0FQX1, A0A0R0GHQ7, A0A368UI23, C6TD17_SOYBN, I1KC81_SOYBN, I1KQX1_SOYBN, I1KWC9_SOYBN, I1L2J7_SOYBN, I1L8B9_SOYBN, I1LYH5_SOYBN, I1N022_SOYBN, GLYMA_U022500, K7LF94_SOYBN, K7MP67_SOYBN -> Mixed, incl. Zinc finger protein GIS/GIS2/ZFP8, and U1-like zinc finger
A0A0R0E7W2, A0A0R0FQX1, A0A0R0GHQ7, I1KQX1_SOYBN, I1L2J7_SOYBN, I1L8B9_SOYBN, I1LYH5_SOYBN, I1N022_SOYBN, GLYMA_U022500, K7LF94_SOYBN -> Mixed, incl. Zinc finger protein GIS/GIS2/ZFP8, and Regulation of stem cell population maintenance
A0A0R0E7W2, A0A0R0GHQ7, I1KQX1_SOYBN, I1N022_SOYBN, K7LF94_SOYBN -> Mixed, incl. Regulation of stem cell population maintenance, and C2H2-type zinc-finger protein AZF1/2/3-like
A0A0R0E563, A0A0R0FNX9, A0A0R0GXF0, LOC100817840, A0A0R0J4L4, LOC100775305, A0A368UJC4, C6T6Z1_SOYBN, C6T8Q3_SOYBN, C6TK52_SOYBN, I1J5R0_SOYBN, I1JE45_SOYBN, I1JHU2_SOYBN, I1LJY1_SOYBN, I1LKY9_SOYBN, I1LMA0_SOYBN, I1LQL5_SOYBN, I1M2W8_SOYBN, I1MTA1_SOYBN, I1N4D2_SOYBN, I1NBA6_SOYBN, K7KAI1_SOYBN, K7LTF8_SOYBN, K7LVM1_SOYBN, K7LWJ0_SOYBN, K7MPU5_SOYBN, K7MYN7_SOYBN -> Mixed, incl. Zinc finger protein 3-like, and Protein SENSITIVE TO PROTON RHIZOTOXICITY 1/2
A0A0R0GXF0, LOC100775305, C6T6Z1_SOYBN, C6T8Q3_SOYBN, C6TK52_SOYBN, I1JHU2_SOYBN, I1LJY1_SOYBN, I1LKY9_SOYBN, I1LMA0_SOYBN, I1LQL5_SOYBN, I1M2W8_SOYBN, I1MTA1_SOYBN, I1NBA6_SOYBN, K7KAI1_SOYBN, K7LTF8_SOYBN, K7LVM1_SOYBN, K7LWJ0_SOYBN, K7MPU5_SOYBN, K7MYN7_SOYBN -> Mixed, incl. Zinc finger protein 3-like, and Protein SENSITIVE TO PROTON RHIZOTOXICITY 1/2
A0A0R0GXF0, LOC100775305, C6T6Z1_SOYBN, C6TK52_SOYBN, I1LJY1_SOYBN, I1LKY9_SOYBN, I1LQL5_SOYBN, I1NBA6_SOYBN, K7LVM1_SOYBN, K7MYN7_SOYBN -> Mixed, incl. Protein SENSITIVE TO PROTON RHIZOTOXICITY 1/2, and Zinc finger protein GIS3/ZFP5/ZFP6
A0A0R0GXF0, C6T6Z1_SOYBN, I1LJY1_SOYBN, I1LQL5_SOYBN, I1NBA6_SOYBN -> Zinc finger protein GIS3/ZFP5/ZFP6, and Protein SENSITIVE TO PROTON RHIZOTOXICITY 1/2
LOC100775305, C6TK52_SOYBN, I1LKY9_SOYBN, K7LVM1_SOYBN, K7MYN7_SOYBN -> Protein SENSITIVE TO PROTON RHIZOTOXICITY 1/2, and Zinc finger protein 3-like
C6T8Q3_SOYBN, I1M2W8_SOYBN, I1MTA1_SOYBN, K7LWJ0_SOYBN, K7MPU5_SOYBN -> Basic leucine zipper 8/43, and Zinc finger protein 3-like
A0A0R0J4L4, A0A368UJC4, I1J5R0_SOYBN, I1JE45_SOYBN, I1N4D2_SOYBN -> DNA-templated transcriptional start site selection, and Homeodomain, ZF-HD class
LOC100806760, A0A0R0GMP7, LOC100790065, LOC100794118, LOC100791335, LOC100820159, LOC100781414, C6SX42_SOYBN, C6T4Y6_SOYBN, C6TD41_SOYBN, I1JHV7_SOYBN, I1JJQ5_SOYBN, I1JUC3_SOYBN, I1JZ08_SOYBN, I1K3D1_SOYBN, I1K5Q6_SOYBN, I1K956_SOYBN, I1KIB6_SOYBN, I1KRR8_SOYBN, I1LEN2_SOYBN, I1LNW6_SOYBN, I1LTU8_SOYBN, I1LXW2_SOYBN, I1LYR9_SOYBN, I1LZP3_SOYBN, I1MBU9_SOYBN, I1NE78_SOYBN, PDIQ-1A, K7KTI2_SOYBN, K7KWJ6_SOYBN, K7L2D2_SOYBN, K7LFI1_SOYBN, K7M409_SOYBN, K7M481_SOYBN, K7MBR9_SOYBN, K7MPT1_SOYBN, K7N0Q2_SOYBN, K7N3A5_SOYBN -> Mixed, incl. Protein OBERON, and Coactivator CBP, KIX domain superfamily
LOC100806760, I1JJQ5_SOYBN, I1JUC3_SOYBN, I1K3D1_SOYBN, I1K956_SOYBN, I1KRR8_SOYBN, I1LEN2_SOYBN, I1LNW6_SOYBN, I1LXW2_SOYBN, I1LZP3_SOYBN, I1NE78_SOYBN, PDIQ-1A, K7KTI2_SOYBN, K7KWJ6_SOYBN, K7L2D2_SOYBN, K7LFI1_SOYBN, K7M481_SOYBN, K7MBR9_SOYBN, K7N0Q2_SOYBN, K7N3A5_SOYBN -> Protein OBERON, and Coactivator CBP, KIX domain superfamily
LOC100806760, I1JUC3_SOYBN, I1K3D1_SOYBN, I1LNW6_SOYBN, I1LZP3_SOYBN, K7KTI2_SOYBN, K7KWJ6_SOYBN, K7L2D2_SOYBN, K7LFI1_SOYBN, K7MBR9_SOYBN, K7N0Q2_SOYBN -> Protein OBERON, and Coactivator CBP, KIX domain superfamily
LOC100806760, I1LNW6_SOYBN, K7KTI2_SOYBN, K7LFI1_SOYBN, K7MBR9_SOYBN -> Protein OBERON, and Coactivator CBP, KIX domain superfamily
I1JJQ5_SOYBN, I1K956_SOYBN, I1LEN2_SOYBN, I1LXW2_SOYBN, PDIQ-1A -> Sulfhydryl oxidase, and Transport of virus in host, cell to cell
A0A0R0GMP7, LOC100790065, LOC100794118, LOC100791335, LOC100781414, C6SX42_SOYBN, C6T4Y6_SOYBN, C6TD41_SOYBN, I1JHV7_SOYBN, I1JZ08_SOYBN, I1K5Q6_SOYBN, I1LYR9_SOYBN, I1MBU9_SOYBN, K7M409_SOYBN, K7MPT1_SOYBN -> Mixed, incl. Glutaredoxin, eukaryotic/virial, and Low psii accumulation1 / Rep27
A0A0R0GMP7, LOC100790065, LOC100794118, LOC100791335, C6SX42_SOYBN, C6T4Y6_SOYBN, C6TD41_SOYBN, I1JZ08_SOYBN, I1LYR9_SOYBN, K7M409_SOYBN -> Mixed, incl. Glutaredoxin, eukaryotic/virial, and Low psii accumulation1 / Rep27
A0A0R0GMP7, LOC100790065, LOC100794118, C6TD41_SOYBN, K7M409_SOYBN -> Mixed, incl. Glutaredoxin, eukaryotic/virial, and ABC-type xenobiotic transporter activity
A0A0K2CSW0, LOC106797573, LOC100170719, A0A0R0GFM6, LOC100787440, A0A0R0HGH7, LOC100796348, A0A0R0JYR9, A0A0R0LEF9, A0A368UHP1, LOC100791354, C6T1C7_SOYBN, C6TIB3_SOYBN, C6TMI9_SOYBN, I1JN79_SOYBN, I1JNC3_SOYBN, I1K5M4_SOYBN, I1K5R2_SOYBN, I1KEF0_SOYBN, I1KGQ4_SOYBN, I1KQA4_SOYBN, I1KTB9_SOYBN, I1L2P4_SOYBN, I1L4B1_SOYBN, I1L7I4_SOYBN, I1L8B7_SOYBN, I1L8M2_SOYBN, I1LGT2_SOYBN, I1LSN4_SOYBN, I1LYW0_SOYBN, I1LYW1_SOYBN, I1M3H9_SOYBN, I1M411_SOYBN, I1MSZ0_SOYBN, I1MX94_SOYBN, I1N204_SOYBN, I1N8Z8_SOYBN, I1NER6_SOYBN, K7K9S7_SOYBN, K7KEQ9_SOYBN, K7KK62_SOYBN, K7KMI5_SOYBN, K7L4X5_SOYBN, K7L768_SOYBN, GMWRI1C, K7L8W5_SOYBN, K7L9R6_SOYBN, K7LFS2_SOYBN, K7LZ93_SOYBN, K7MRN3_SOYBN, GMWRI1A, K7MY65_SOYBN, K7N181_SOYBN, MAT1 -> Mixed, incl. Transcription factor ILR3-like, and Cellular response to iron ion starvation
A0A0K2CSW0, LOC106797573, LOC100170719, A0A0R0GFM6, LOC100787440, LOC100796348, A0A0R0JYR9, A0A0R0LEF9, A0A368UHP1, C6T1C7_SOYBN, C6TMI9_SOYBN, I1JN79_SOYBN, I1JNC3_SOYBN, I1K5R2_SOYBN, I1KGQ4_SOYBN, I1KTB9_SOYBN, I1L8M2_SOYBN, I1LGT2_SOYBN, I1LYW0_SOYBN, I1LYW1_SOYBN, I1MSZ0_SOYBN, I1MX94_SOYBN, I1N204_SOYBN, I1N8Z8_SOYBN, K7K9S7_SOYBN, K7KEQ9_SOYBN, K7KK62_SOYBN, K7KMI5_SOYBN, K7L4X5_SOYBN, GMWRI1C, K7L8W5_SOYBN, K7L9R6_SOYBN, K7LFS2_SOYBN, K7MRN3_SOYBN, GMWRI1A, K7MY65_SOYBN, K7N181_SOYBN -> Mixed, incl. AP2/ERF domain, and B3 domain-containing transcription factor LEC2-like
LOC106797573, A0A0R0GFM6, LOC100787440, LOC100796348, A0A368UHP1, C6T1C7_SOYBN, C6TMI9_SOYBN, I1JN79_SOYBN, I1K5R2_SOYBN, I1KGQ4_SOYBN, I1KTB9_SOYBN, I1L8M2_SOYBN, I1LYW0_SOYBN, I1LYW1_SOYBN, I1MSZ0_SOYBN, K7K9S7_SOYBN, K7KEQ9_SOYBN, K7KK62_SOYBN, K7L4X5_SOYBN, GMWRI1C, K7L9R6_SOYBN, K7MRN3_SOYBN, GMWRI1A, K7MY65_SOYBN, K7N181_SOYBN -> Mostly uncharacterized, incl. B3 domain-containing transcription factor LEC2-like, and Basic helix-loop-helix leucine zipper transcription factor
LOC100787440, LOC100796348, A0A368UHP1, C6T1C7_SOYBN, C6TMI9_SOYBN, I1JN79_SOYBN, I1KGQ4_SOYBN, I1KTB9_SOYBN, I1L8M2_SOYBN, I1LYW0_SOYBN, I1LYW1_SOYBN, I1MSZ0_SOYBN, K7K9S7_SOYBN, K7KEQ9_SOYBN, K7KK62_SOYBN, GMWRI1C, K7L9R6_SOYBN, K7MRN3_SOYBN, GMWRI1A, K7MY65_SOYBN -> Mixed, incl. Positive regulation of cell differentiation, and DNA-binding domain in plant proteins such as APETALA2 and EREBPs
A0A368UHP1, C6T1C7_SOYBN, C6TMI9_SOYBN, I1JN79_SOYBN, I1KGQ4_SOYBN, I1L8M2_SOYBN, I1LYW0_SOYBN, I1LYW1_SOYBN, I1MSZ0_SOYBN, K7KK62_SOYBN, GMWRI1C, K7L9R6_SOYBN, K7MRN3_SOYBN, GMWRI1A -> DNA-binding domain in plant proteins such as APETALA2 and EREBPs, and Zinc finger C2H2 superfamily
A0A368UHP1, C6T1C7_SOYBN, C6TMI9_SOYBN, I1JN79_SOYBN, I1MSZ0_SOYBN, K7KK62_SOYBN, K7MRN3_SOYBN, GMWRI1A -> DNA-binding domain in plant proteins such as APETALA2 and EREBPs, and RNA polymerase II transcription regulator complex
A0A0R0G5G0, A0A0R0HCD5, LOC100787586, I1J6F0_SOYBN, I1JGG6_SOYBN, I1L5G1_SOYBN, I1L9L6_SOYBN, I1LPW0_SOYBN, I1N8C3_SOYBN, K7LPC5_SOYBN, K7LT31_SOYBN -> Peptidyl-diphthamide metabolic process
A0A0K2CSW0, A0A0R0JYR9, A0A0R0LEF9, I1JNC3_SOYBN, I1LGT2_SOYBN, I1MX94_SOYBN, I1N204_SOYBN, I1N8Z8_SOYBN, K7L8W5_SOYBN, K7LFS2_SOYBN -> Mixed, incl. AP2 domain, and Ethylene-responsive transcription factor
I1JNC3_SOYBN, I1LGT2_SOYBN, I1MX94_SOYBN, I1N204_SOYBN, I1N8Z8_SOYBN -> Mixed, incl. AP2 domain, and Cytokinin biosynthesis
A0A0R0HGH7, LOC100791354, C6TIB3_SOYBN, I1K5M4_SOYBN, I1KEF0_SOYBN, I1KQA4_SOYBN, I1L2P4_SOYBN, I1L4B1_SOYBN, I1L7I4_SOYBN, I1L8B7_SOYBN, I1LSN4_SOYBN, I1M3H9_SOYBN, I1M411_SOYBN, I1NER6_SOYBN, K7L768_SOYBN, K7LZ93_SOYBN, MAT1 -> Transcription factor ILR3-like, and Cellular response to iron ion starvation
LOC100787586, I1J6F0_SOYBN, I1LPW0_SOYBN, I1N8C3_SOYBN, K7LPC5_SOYBN -> Peptidyl-diphthamide metabolic process
A0A0R0HGH7, LOC100791354, C6TIB3_SOYBN, I1K5M4_SOYBN, I1KEF0_SOYBN, I1KQA4_SOYBN, I1L2P4_SOYBN, I1L4B1_SOYBN, I1LSN4_SOYBN, I1M3H9_SOYBN, I1M411_SOYBN -> Cellular response to iron ion starvation, and Transcription factor ILR3-like
I1L7I4_SOYBN, I1L8B7_SOYBN, I1NER6_SOYBN, K7L768_SOYBN, K7LZ93_SOYBN, MAT1 -> Mixed, incl. Cellular response to hexose stimulus, and Dehydrin, conserved site
A0A0R0F156, A0A0R0F689, A0A0R0GP04, A0A0R0I909, LOC100790076, I1JYE8_SOYBN, I1JZD3_SOYBN, I1KB44_SOYBN, I1KFY5_SOYBN, I1KSD8_SOYBN, I1KZ12_SOYBN, I1MB59_SOYBN, I1MFM7_SOYBN, I1N081_SOYBN, K7KPP2_SOYBN, K7KPP3_SOYBN, K7KW85_SOYBN, K7MB59_SOYBN, K7MSX4_SOYBN, K7MYT8_SOYBN -> Mixed, incl. Protein response to low sulfur, and Lipase-like
A0A0R0F156, A0A0R0F689, I1JZD3_SOYBN, I1KFY5_SOYBN, I1KZ12_SOYBN, I1MFM7_SOYBN, K7KPP2_SOYBN, K7KPP3_SOYBN, K7MB59_SOYBN, K7MYT8_SOYBN -> Mixed, incl. Protein arginine methyltransferase NDUFAF7, and PDDEXK-like family of unknown function
A0A0R0F689, I1JZD3_SOYBN, I1KFY5_SOYBN, I1KZ12_SOYBN, I1MFM7_SOYBN -> PDDEXK-like family of unknown function, and GDSL lipase/esterase-like, plant
LOC100790076, I1JYE8_SOYBN, I1KB44_SOYBN, I1MB59_SOYBN, K7KW85_SOYBN, K7MSX4_SOYBN -> Protein response to low sulfur, and Cellular response to sulfur starvation
A0A0R0G147, A0A0R0GBZ6, LOC100812894, A0A0R0HUP3, A0A0R0IPH3, A0A0R0J6Y4, A0A0R0JHC6, A0A0R0JK30, A0A0R0KCL7, A0A0R0LA20, LOC100527629, A0A368UGS1, WRKY6, C6TJV1_SOYBN, I1J5L7_SOYBN, WRKY9, I1J654_SOYBN, I1JJR0_SOYBN, I1K159_SOYBN, I1K4R6_SOYBN, I1KAM9_SOYBN, I1KB70_SOYBN, I1L6F2_SOYBN, I1L6Z7_SOYBN, GMWRKY13, I1LYE3_SOYBN, I1M5Y6_SOYBN, I1M690_SOYBN, I1M850_SOYBN, I1M995_SOYBN, GMWRP1, I1MHN1_SOYBN, I1MS01_SOYBN, I1N0D3_SOYBN, I1N4H1_SOYBN, I1NDJ8_SOYBN, K7K5Z5_SOYBN, K7KKR2_SOYBN, K7KLN8_SOYBN, K7KPU9_SOYBN, K7KV10_SOYBN, K7LA71_SOYBN, K7LCG4_SOYBN, K7LFU7_SOYBN, K7LJY0_SOYBN, K7LJY1_SOYBN, K7M255_SOYBN, K7M256_SOYBN, K7M257_SOYBN, K7M259_SOYBN, K7M7W5_SOYBN, K7M7W6_SOYBN, K7M7W8_SOYBN, K7MKK3_SOYBN, K7MKV5_SOYBN, K7MQS9_SOYBN, K7MZE2_SOYBN, K7N138_SOYBN -> WRKY transcription factor, plant
